Peinf101Scf00536g05009 targets
Petunia inflata, PlantRegMap

Method: promoter scan with the factor's binding motif, no further support

Genes with the motif in their promoter (352):
Peinf101Ctg12238965g00001, Peinf101Ctg13197220g00001, Peinf101Ctg13607140g00001, Peinf101Ctg13815623g00008, Peinf101Scf00001g13002, Peinf101Scf00001g14003, Peinf101Scf00009g25009, Peinf101Scf00019g13015, Peinf101Scf00034g02007, Peinf101Scf00035t07004, Peinf101Scf00037g16006, Peinf101Scf00038g01012, Peinf101Scf00041g09002, Peinf101Scf00042g04016, Peinf101Scf00049g06015, Peinf101Scf00051g05028, Peinf101Scf00054g06005, Peinf101Scf00055g16009, Peinf101Scf00056g06019, Peinf101Scf00060g01012, Peinf101Scf00067g16002, Peinf101Scf00071g02014, Peinf101Scf00072g00013, Peinf101Scf00073g02022, Peinf101Scf00073g17013,
Peinf101Scf00077g08025, Peinf101Scf00078g01001, Peinf101Scf00081g00016, Peinf101Scf00084g09035, Peinf101Scf00085g21002, Peinf101Scf00091g29011, Peinf101Scf00102g16023, Peinf101Scf00107g04005, Peinf101Scf00107g05024, Peinf101Scf00113g08006, Peinf101Scf00120g12017, Peinf101Scf00140g02010, Peinf101Scf00146g01039, Peinf101Scf00146g06039, Peinf101Scf00146g11022, Peinf101Scf00150g01027, Peinf101Scf00150g05012, Peinf101Scf00151g16022, Peinf101Scf00154g01024, Peinf101Scf00157g05001, Peinf101Scf00167g09014, Peinf101Scf00175g06014, Peinf101Scf00175g10015, Peinf101Scf00176g03016, Peinf101Scf00178t01001,
Peinf101Scf00181g08018, Peinf101Scf00181g08021, Peinf101Scf00185g05020, Peinf101Scf00191g05002, Peinf101Scf00191g17014, Peinf101Scf00208g03002, Peinf101Scf00211g04012, Peinf101Scf00227g07017, Peinf101Scf00231g07017, Peinf101Scf00232g10011, Peinf101Scf00244g02026, Peinf101Scf00244g06031, Peinf101Scf00252g08011, Peinf101Scf00255g11004, Peinf101Scf00258g04019, Peinf101Scf00261g02016, Peinf101Scf00261g14007, Peinf101Scf00261t12003, Peinf101Scf00262g00010, Peinf101Scf00264g00025, Peinf101Scf00267g09006, Peinf101Scf00276g08001, Peinf101Scf00276g10006, Peinf101Scf00277g05015, Peinf101Scf00279g00001,
Peinf101Scf00284g02019, Peinf101Scf00286g06016, Peinf101Scf00296g07004, Peinf101Scf00297g04010, Peinf101Scf00297g04026, Peinf101Scf00312g00018, Peinf101Scf00318g07018, Peinf101Scf00328g06005, Peinf101Scf00335g07006, Peinf101Scf00339g03034, Peinf101Scf00339g04009, Peinf101Scf00351g01014, Peinf101Scf00359g02001, Peinf101Scf00363g00005, Peinf101Scf00363g03005, Peinf101Scf00364g02015, Peinf101Scf00381g01004, Peinf101Scf00381g06011, Peinf101Scf00381g06013, Peinf101Scf00382g04006, Peinf101Scf00395g02034, Peinf101Scf00403g02001, Peinf101Scf00413g06023, Peinf101Scf00415g10010, Peinf101Scf00416g02001,
Peinf101Scf00416g02002, Peinf101Scf00418g06004, Peinf101Scf00423g06004, Peinf101Scf00435g03010, Peinf101Scf00440g00001, Peinf101Scf00441g06021, Peinf101Scf00443g07004, Peinf101Scf00443g24019, Peinf101Scf00445g02019, Peinf101Scf00450g02004, Peinf101Scf00468g01021, Peinf101Scf00471g14029, Peinf101Scf00471g14032, Peinf101Scf00472g06008, Peinf101Scf00475g09011, Peinf101Scf00480g05011, Peinf101Scf00487g09016, Peinf101Scf00487g19013, Peinf101Scf00500g18024, Peinf101Scf00500g18035, Peinf101Scf00514g05003, Peinf101Scf00527g21019, Peinf101Scf00528g01005, Peinf101Scf00536g07031, Peinf101Scf00539g05009,
Peinf101Scf00548g02018, Peinf101Scf00553g00015, Peinf101Scf00554g06001, Peinf101Scf00555g04013, Peinf101Scf00571g08001, Peinf101Scf00575g07035, Peinf101Scf00580g02017, Peinf101Scf00586g02002, Peinf101Scf00590g18013, Peinf101Scf00590g21021, Peinf101Scf00590g24005, Peinf101Scf00590g26017, Peinf101Scf00594g01028, Peinf101Scf00594g01029, Peinf101Scf00594g02006, Peinf101Scf00600g08012, Peinf101Scf00600g09020, Peinf101Scf00604g04002, Peinf101Scf00606g04025, Peinf101Scf00610g12008, Peinf101Scf00631g05007, Peinf101Scf00633g05031, Peinf101Scf00635g07015, Peinf101Scf00635g09015, Peinf101Scf00645g01008,
Peinf101Scf00645g01010, Peinf101Scf00650g24025, Peinf101Scf00652g12007, Peinf101Scf00660g02019, Peinf101Scf00665g07031, Peinf101Scf00665g14023, Peinf101Scf00666g01005, Peinf101Scf00674g07021, Peinf101Scf00677g10009, Peinf101Scf00677g12019, Peinf101Scf00680g03022, Peinf101Scf00685g02002, Peinf101Scf00692g00018, Peinf101Scf00713g13018, Peinf101Scf00735g03003, Peinf101Scf00736g02022, Peinf101Scf00736g02023, Peinf101Scf00738g00020, Peinf101Scf00758g03018, Peinf101Scf00763g05004, Peinf101Scf00766g08003, Peinf101Scf00771g00016, Peinf101Scf00777g01018, Peinf101Scf00782g07016, Peinf101Scf00782g10004,
Peinf101Scf00784g05015, Peinf101Scf00787g02038, Peinf101Scf00791g01012, Peinf101Scf00791g01029, Peinf101Scf00791g05031, Peinf101Scf00791g08028, Peinf101Scf00791g09025, Peinf101Scf00791g13047, Peinf101Scf00792g00018, Peinf101Scf00797g12014, Peinf101Scf00797g17005, Peinf101Scf00815g08012, Peinf101Scf00822g00019, Peinf101Scf00835g09002, Peinf101Scf00837g04004, Peinf101Scf00848g14009, Peinf101Scf00850g04014, Peinf101Scf00864g03002, Peinf101Scf00868g02011, Peinf101Scf00883g12014, Peinf101Scf00887g02029, Peinf101Scf00889g10031, Peinf101Scf00889g11011, Peinf101Scf00904g02024, Peinf101Scf00906g04014,
Peinf101Scf00906g10018, Peinf101Scf00918g01001, Peinf101Scf00928g02021, Peinf101Scf00928g09003, Peinf101Scf00954g01013, Peinf101Scf00954g04015, Peinf101Scf00957g02023, Peinf101Scf00958g02001, Peinf101Scf00960g06002, Peinf101Scf00961g01001, Peinf101Scf00961g07024, Peinf101Scf00962g19018, Peinf101Scf00968g06012, Peinf101Scf00974g01019, Peinf101Scf00983t00001, Peinf101Scf01007g04011, Peinf101Scf01026g07004, Peinf101Scf01031g03003, Peinf101Scf01035g00016, Peinf101Scf01035g00019, Peinf101Scf01038g00015, Peinf101Scf01046g01018, Peinf101Scf01063g05019, Peinf101Scf01063g06001, Peinf101Scf01093g00003,
Peinf101Scf01105g01001, Peinf101Scf01107g00008, Peinf101Scf01117g06001, Peinf101Scf01126g02022, Peinf101Scf01130g00041, Peinf101Scf01136g05008, Peinf101Scf01136g08014, Peinf101Scf01139g02003, Peinf101Scf01142g04005, Peinf101Scf01145g06002, Peinf101Scf01168g00002, Peinf101Scf01169g01020, Peinf101Scf01175g05036, Peinf101Scf01192g03037, Peinf101Scf01192g05037, Peinf101Scf01199g01010, Peinf101Scf01199g08006, Peinf101Scf01204g00044, Peinf101Scf01225g01056, Peinf101Scf01234g04007, Peinf101Scf01236g01002, Peinf101Scf01254t10002, Peinf101Scf01262g05001, Peinf101Scf01262g06017, Peinf101Scf01267g00015,
Peinf101Scf01267g02015, Peinf101Scf01267g02018, Peinf101Scf01271g00004, Peinf101Scf01292g07035, Peinf101Scf01302g01013, Peinf101Scf01317g04063, Peinf101Scf01326t07001, Peinf101Scf01347g02015, Peinf101Scf01347g02016, Peinf101Scf01349g04005, Peinf101Scf01380g06010, Peinf101Scf01392g00005, Peinf101Scf01409g00022, Peinf101Scf01436g07024, Peinf101Scf01470g00014, Peinf101Scf01479g01006, Peinf101Scf01482g13033, Peinf101Scf01580g03003, Peinf101Scf01580g06030, Peinf101Scf01581g00014, Peinf101Scf01602g04028, Peinf101Scf01614g01044, Peinf101Scf01631g00025, Peinf101Scf01633g07001, Peinf101Scf01645g01003,
Peinf101Scf01734g00020, Peinf101Scf01768g00001, Peinf101Scf01786g00009, Peinf101Scf01786g09047, Peinf101Scf01790g01034, Peinf101Scf01836g00004, Peinf101Scf01851g00034, Peinf101Scf01851g00039, Peinf101Scf01853g00003, Peinf101Scf01889g13036, Peinf101Scf01932g03022, Peinf101Scf01969g02036, Peinf101Scf01996g00012, Peinf101Scf01996g01016, Peinf101Scf01997g03032, Peinf101Scf02027g00004, Peinf101Scf02027g00009, Peinf101Scf02085g02009, Peinf101Scf02160g00039, Peinf101Scf02160g05036, Peinf101Scf02196g00023, Peinf101Scf02206g06005, Peinf101Scf02217g00033, Peinf101Scf02225g00005, Peinf101Scf02234g00026,
Peinf101Scf02235g07016, Peinf101Scf02252g00015, Peinf101Scf02279g03007, Peinf101Scf02279t03001, Peinf101Scf02312g04064, Peinf101Scf02318g07003, Peinf101Scf02326g01044, Peinf101Scf02332g01012, Peinf101Scf02339g04016, Peinf101Scf02339g06009, Peinf101Scf02470t01001, Peinf101Scf02502g04060, Peinf101Scf02582g00027, Peinf101Scf02591g00045, Peinf101Scf02641g00025, Peinf101Scf02652g00011, Peinf101Scf02652g00056, Peinf101Scf02665g00004, Peinf101Scf02665g00005, Peinf101Scf02689g01012, Peinf101Scf02710g01004, Peinf101Scf02730g00028, Peinf101Scf02798g01016, Peinf101Scf02857g00010, Peinf101Scf03137g00038,
Peinf101Scf03250g00015, Peinf101Scf03250g00016, Peinf101Scf03443g01042, Peinf101Scf03539g00018, Peinf101Scf03558g00002, Peinf101Scf03558g00015, Peinf101Scf03588g00027, Peinf101Scf03604g00015, Peinf101Scf03679g01018, Peinf101Scf03740t00004, Peinf101Scf03760g00018, Peinf101Scf04017g00038, Peinf101Scf04103g00035, Peinf101Scf04218g02024, Peinf101Scf04354g00013, Peinf101Scf04497t00001, Peinf101Scf04950g00002, Peinf101Scf04968g00006, Peinf101Scf05168g00081, Peinf101Scf05956g00004, Peinf101Scf06810g00028, Peinf101Scf07783g00003, Peinf101Scf09454g00002, Peinf101Scf11273g00011, Peinf101Scf13954g00003,
Peinf101Scf16758g00001, Peinf101Scf20185g00002
